Cellular respiration > glycolysis > cytosolic glycolysis > phosphoglycerate kinase
Arabidopsis thaliana, MapMan bin assignment (MapMan store resource 532)

Identifier: 2.1.1.5
Parent bin: Cellular respiration > glycolysis > cytosolic glycolysis

Genes assigned to this bin (1):
- PGK (phosphoglycerate kinase)
